Biosynthesis of various antibiotics - Acidipropionibacterium jensenii
KEGG pathway aji00998
Organism: Acidipropionibacterium jensenii (Prokaryotes > Bacteria > Actinomycetota > Acidipropionibacterium)
Derived from the reference map by orthology, which does not show that the pathway is active here.
Only part of this genome's gene assignments is listed here.
Class: Metabolism > Biosynthesis of other secondary metabolites

Reactions
- Anthraniloyl-CoA => 2-Methylquinolin-4-ol. Anthraniloyl-CoA + 2 Malonyl-CoA <=> 2-Methylquinolin-4-ol + 3 CO2 + 3 CoA (R12049, EC 2.3.1.-). Catalysed by acyl carrier protein: C0Z10_07350.
- O-Phospho-L-serine => N-[(2S)-2-Amino-2-carboxyethyl]-L-glutamate. O-Phospho-L-serine + L-Glutamate <=> N-[(2S)-2-Amino-2-carboxyethyl]-L-glutamate + Orthophosphate (R11705, EC 2.5.1.140). Catalysed by N-(2-amino-2-carboxyethyl)-L-glutamate synthase: C0Z10_07600.
